Lipid IV(A) biosynthesis in Mucilaginibacter auburnensis

Class: Glycolipid biosynthesis. Proteins placed by automatic annotation (unreviewed entries).

Sub-pathway: lipid IV(A) from (3R)-3-hydroxytetradecanoyl-[acyl-carrier-protein] and UDP-N-acetyl-alpha-D-glucosamine
Step 2 of 6: UDP-3-O-acyl-N-acetylglucosamine deacetylase (EC 3.5.1.108). Genes: lpxC (CLV57_0699, A0A2H9VSA3)
  a UDP-3-O-[(3R)-3-hydroxyacyl]-N-acetyl-alpha-D-glucosamine + H2O = a UDP-3-O-[(3R)-3-hydroxyacyl]-alpha-D-glucosamine + acetate [RHEA:67816]
Step 6 of 6: tetraacyldisaccharide 4'-kinase (EC 2.7.1.130). Genes: lpxK (CLV57_1590, A0A2H9VUT1)
  a lipid A disaccharide + ATP = a lipid IVA + ADP + H(+) [RHEA:67840]
